# Fluorobenzoate degradation - Mycobacterium shottsii
KEGG pathway msho00364
Organism: Mycobacterium shottsii (Prokaryotes > Bacteria > Actinomycetota > Mycobacterium)
Genes are placed on KEGG's reference pathway by orthology. The organism may not use every step.
Class: Metabolism > Xenobiotics biodegradation and metabolism

[Reactions]
  5-Fluoromuconolactone => 2-Maleylacetate. 5-Fluoromuconolactone + H2O <=> 2-Maleylacetate + Hydrofluoric acid (R08120, EC 3.1.1.45). Catalysed by carboxymethylenebutenolidase: MSHO_44200.
  4-Fluoromuconolactone => 2-Maleylacetate. 4-Fluoromuconolactone + H2O <=> 2-Maleylacetate + Hydrofluoric acid (R08121, EC 3.1.1.45). Catalysed by carboxymethylenebutenolidase: MSHO_44200.

[Compounds on the reference map, across all species]
Catechol; 2-Maleylacetate; 2-Chlorobenzoate; 2-Fluorobenzoate; 3-Fluorobenzoate; 4-Chlorobenzoate; 4-Fluorobenzoate; 4-Fluorobenzoyl-CoA; 4-Hydroxybenzoyl-CoA; 3,5-Dibromo-4-hydroxybenzoate; Bromoxynil; 4-Chlorobenzoyl-CoA; 2,4-Dichlorobenzoate; 2,4-Dichlorobenzoyl-CoA; Fluorobenzene; 3,5-Dibromo-4-hydroxybenzamide; 2,6-Dibromophenol; 2,6-Dibromohydroquinone; 2-Bromomaleylacetate; 3-Fluorocatechol; 4-Fluorocatechol; 3-Fluoro-cis,cis-muconate; 2-Fluoro-cis,cis-muconate; 4-Fluoromuconolactone; 5-Fluoromuconolactone; 3-Fluorocyclohexadiene-cis,cis-1,2-diol-1-carboxylate; 5-Fluorocyclohexadiene-cis,cis-1,2-diol-1-carboxylate; 4-Fluorocyclohexadiene-cis,cis-1,2-diol-1-carboxylate; 6-Fluorocyclohexadiene-cis,cis-1,2-diol-1-carboxylate; 2-Fluorocyclohexadiene-cis,cis-1,2-diol-1-carboxylate; 4-Fluorocyclohexadiene-cis,cis-1,2-diol; 1-Fluorocyclohexadiene-cis,cis-1,2-diol

[Related pathways]
  Benzoate degradation; Dioxin degradation
